A KEGG organism pathway
Organism: Kitasatospora setae (Prokaryotes > Bacteria > Actinomycetota > Kitasatospora)
Derived from the reference map by orthology, which does not show that the pathway is active here.

Reaction sequence 1:
1) Acetyl-CoA + Oxaloacetate <=> Citrate. Citrate + CoA <=> Acetyl-CoA + H2O + Oxaloacetate (R00351, EC 2.3.3.1). Catalysed by citrate synthase: citA2 (KSE_44690), citA1 (KSE_54440).
2) Citrate <=> Isocitrate. Citrate <=> cis-Aconitate + H2O (R01325, EC 4.2.1.3). Catalysed by aconitate hydratase A / 2-methylisocitrate dehydratase: acnA (KSE_26430). Then: Isocitrate <=> cis-Aconitate + H2O (R01900, EC 4.2.1.3). Catalysed by aconitate hydratase A / 2-methylisocitrate dehydratase: acnA. Alternatively: Citrate <=> Isocitrate (R01324, EC 4.2.1.3). Catalysed by aconitate hydratase A / 2-methylisocitrate dehydratase: acnA.
3) Isocitrate => 2-Oxoglutarate. Isocitrate + NADP+ <=> Oxalosuccinate + NADPH + H+ (R01899, EC 1.1.1.42). Catalysed by isocitrate dehydrogenase: icd (KSE_09990). Then: Oxalosuccinate <=> 2-Oxoglutarate + CO2 (R00268, EC 1.1.1.42). Catalysed by isocitrate dehydrogenase: icd. Alternatively: Isocitrate + NADP+ <=> 2-Oxoglutarate + CO2 + NADPH + H+ (R00267, EC 1.1.1.42). Catalysed by isocitrate dehydrogenase: icd.
4) 2-Oxoglutarate + Enzyme N6-(lipoyl)lysine => [Dihydrolipoyllysine-residue succinyltransferase] S-succinyldihydrolipoyllysine. 2-Oxoglutarate + Thiamin diphosphate <=> 3-Carboxy-1-hydroxypropyl-ThPP + CO2 (R00621, EC 1.2.4.2). Catalysed by multifunctional 2-oxoglutarate metabolism enzyme: KSE_49630, KSE_59230. Then: 3-Carboxy-1-hydroxypropyl-ThPP + Enzyme N6-(lipoyl)lysine <=> [Dihydrolipoyllysine-residue succinyltransferase] S-succinyldihydrolipoyllysine + Thiamin diphosphate (R03316, EC 1.2.4.2). Catalysed by multifunctional 2-oxoglutarate metabolism enzyme: KSE_49630, KSE_59230. Alternatively: 2-Oxoglutarate + Enzyme N6-(lipoyl)lysine <=> [Dihydrolipoyllysine-residue succinyltransferase] S-succinyldihydrolipoyllysine + CO2 (R01700, EC 1.2.4.2). Catalysed by multifunctional 2-oxoglutarate metabolism enzyme: KSE_49630, KSE_59230.
5) [Dihydrolipoyllysine-residue succinyltransferase] S-succinyldihydrolipoyllysine <=> Succinyl-CoA + Enzyme N6-(dihydrolipoyl)lysine. Succinyl-CoA + Enzyme N6-(dihydrolipoyl)lysine <=> CoA + [Dihydrolipoyllysine-residue succinyltransferase] S-succinyldihydrolipoyllysine (R02570, EC 2.3.1.61). Catalysed by multifunctional 2-oxoglutarate metabolism enzyme: KSE_49630, KSE_59230.
6) Enzyme N6-(dihydrolipoyl)lysine <=> Enzyme N6-(lipoyl)lysine. Enzyme N6-(dihydrolipoyl)lysine + NAD+ <=> Enzyme N6-(lipoyl)lysine + NADH + H+ (R07618, EC 1.8.1.4). Catalysed by dihydrolipoyl dehydrogenase: lpd1 (KSE_22160), lpd2 (KSE_61140).
* Alternative to steps 4-5: 2-Oxoglutarate <=> Succinyl-CoA. 2 Reduced ferredoxin + Succinyl-CoA + CO2 + 2 H+ <=> 2 Oxidized ferredoxin + 2-Oxoglutarate + CoA (R01197, EC 1.2.7.11, 1.2.7.3). Catalysed by 2-oxoglutarate/2-oxoacid ferredoxin oxidoreductase subunit alpha: KSE_45310; 2-oxoglutarate/2-oxoacid ferredoxin oxidoreductase subunit beta: KSE_45320.
7) Succinyl-CoA <=> Succinate. ATP + Succinate + CoA <=> ADP + Orthophosphate + Succinyl-CoA (R00405, EC 6.2.1.5). Catalysed by succinyl-CoA synthetase alpha subunit: sucD (KSE_30750); succinyl-CoA synthetase beta subunit: sucC (KSE_30760).
8) Succinate <=> Fumarate. Quinone + Succinate <=> Hydroquinone + Fumarate (R02164, EC 1.3.5.1). Catalysed by succinate dehydrogenase flavoprotein subunit: sdhA1 (KSE_30410), sdhA2 (KSE_71980); succinate dehydrogenase iron-sulfur subunit: sdhB1 (KSE_30420), sdhB2 (KSE_71990); succinate dehydrogenase cytochrome b subunit: sdhC1 (KSE_30390), sdhC2 (KSE_71970); succinate dehydrogenase membrane anchor subunit: sdhD (KSE_30400).
9) Fumarate <=> (S)-Malate. (S)-Malate <=> Fumarate + H2O (R01082, EC 4.2.1.2). Catalysed by fumarate hydratase, class I: fum (KSE_47800); fumarate hydratase, class II: fumC (KSE_61850).
10) (S)-Malate <=> Oxaloacetate. (S)-Malate + NAD+ <=> Oxaloacetate + NADH + H+ (R00342, EC 1.1.1.37). Catalysed by malate dehydrogenase: mdh (KSE_30550).

Reaction sequence 2:
1) Pyruvate + Thiamin diphosphate => 2-(alpha-Hydroxyethyl)thiamine diphosphate. Pyruvate + Thiamin diphosphate <=> 2-(alpha-Hydroxyethyl)thiamine diphosphate + CO2 (R00014, EC 1.2.4.1). Catalysed by pyruvate dehydrogenase E1 component: aceE (KSE_24830).
2) 2-(alpha-Hydroxyethyl)thiamine diphosphate + Enzyme N6-(lipoyl)lysine <=> [Dihydrolipoyllysine-residue acetyltransferase] S-acetyldihydrolipoyllysine + Thiamin diphosphate (R03270, EC 1.2.4.1). Catalysed by pyruvate dehydrogenase E1 component: aceE.
3) [Dihydrolipoyllysine-residue acetyltransferase] S-acetyldihydrolipoyllysine <=> Acetyl-CoA + Enzyme N6-(dihydrolipoyl)lysine. Acetyl-CoA + Enzyme N6-(dihydrolipoyl)lysine <=> CoA + [Dihydrolipoyllysine-residue acetyltransferase] S-acetyldihydrolipoyllysine (R02569, EC 2.3.1.12). Catalysed by pyruvate dehydrogenase E2 component (dihydrolipoyllysine-residue acetyltransferase): sucB (KSE_22170).
* Alternative to steps 1-3: Pyruvate => Acetyl-CoA. Pyruvate + CoA + NAD+ <=> Acetyl-CoA + CO2 + NADH + H+ (R00209, EC 1.2.1.104). Catalysed by pyruvate dehydrogenase E1 component: aceE; dihydrolipoyl dehydrogenase: lpd1, lpd2; pyruvate dehydrogenase E2 component (dihydrolipoyllysine-residue acetyltransferase): sucB. Alternatively: 2 Reduced ferredoxin + Acetyl-CoA + CO2 + 2 H+ <=> 2 Oxidized ferredoxin + Pyruvate + CoA (R01196, EC 1.2.7.11). Catalysed by 2-oxoglutarate/2-oxoacid ferredoxin oxidoreductase subunit alpha: KSE_45310; 2-oxoglutarate/2-oxoacid ferredoxin oxidoreductase subunit beta: KSE_45320.
4) Enzyme N6-(dihydrolipoyl)lysine <=> Enzyme N6-(lipoyl)lysine. Reaction R07618 (lpd1, lpd2), as in step 6 of reaction sequence 1.

Further reactions:
* Oxaloacetate => Phosphoenolpyruvate. GTP + Oxaloacetate <=> GDP + Phosphoenolpyruvate + CO2 (R00431, EC 4.1.1.32). Catalysed by phosphoenolpyruvate carboxykinase (GTP): pckG (KSE_47630).
* Oxaloacetate => Phosphoenolpyruvate. ITP + Oxaloacetate <=> IDP + Phosphoenolpyruvate + CO2 (R00726, EC 4.1.1.32). Catalysed by phosphoenolpyruvate carboxykinase (GTP): pckG.

Compounds on the reference map, across all species:
Pyruvate; Acetyl-CoA; 2-Oxoglutarate; Oxaloacetate; Succinate; Thiamin diphosphate; Phosphoenolpyruvate; Succinyl-CoA; Fumarate; (S)-Malate; Citrate; Isocitrate; cis-Aconitate; 2-(alpha-Hydroxyethyl)thiamine diphosphate; Oxalosuccinate; 3-Carboxy-1-hydroxypropyl-ThPP; Enzyme N6-(lipoyl)lysine; Enzyme N6-(dihydrolipoyl)lysine; [Dihydrolipoyllysine-residue succinyltransferase] S-succinyldihydrolipoyllysine; [Dihydrolipoyllysine-residue acetyltransferase] S-acetyldihydrolipoyllysine

Name of this pathway: Citrate cycle (TCA cycle) - Kitasatospora setae
KEGG pathway ksk00020
Class: Metabolism > Carbohydrate metabolism

The citrate cycle (TCA cycle, Krebs cycle) is an important aerobic pathway for the final steps of the oxidation of carbohydrates and fatty acids. The cycle starts with acetyl-CoA, the activated form of acetate, derived from glycolysis and pyruvate oxidation for carbohydrates and from beta oxidation of fatty acids. The two-carbon acetyl group in acetyl-CoA is transferred to the four-carbon compound of oxaloacetate to form the six-carbon compound of citrate. In a series of reactions two carbons in citrate are oxidized to CO2 and the reaction pathway supplies NADH for use in the oxidative phosphorylation and other metabolic processes. The pathway also supplies important precursor metabolites including 2-oxoglutarate. At the end of the cycle the remaining four-carbon part is transformed back to oxaloacetate. According to the genome sequence data, many organisms seem to lack genes for the full cycle, but contain genes for specific segments.

Modules complete in this genome:
* Citrate cycle, first carbon oxidation, oxaloacetate => 2-oxoglutarate (M00010)
* Citrate cycle, second carbon oxidation, 2-oxoglutarate => oxaloacetate (M00011)
* Gluconeogenesis, oxaloacetate => fructose-6P (M00003)
* Citrate cycle (TCA cycle, Krebs cycle) (M00009)
* Pyruvate oxidation, pyruvate => acetyl-CoA (M00307)

Related pathways:
* Glycolysis / Gluconeogenesis; Ascorbate and aldarate metabolism; Fatty acid biosynthesis; Fatty acid degradation; Oxidative phosphorylation; Arginine biosynthesis; Alanine, aspartate and glutamate metabolism; Valine, leucine and isoleucine degradation; Tyrosine metabolism; D-Amino acid metabolism; Glyoxylate and dicarboxylate metabolism
